MapMan bin: Amino acid metabolism > biosynthesis > glutamate family > arginine and ornithine transporter
Species: Chenopodium quinoa
Database: MapMan bin assignment (PLAZA 5.0)
Identifier: 4.1.1.3
Parent bin: Amino acid metabolism > biosynthesis > glutamate family

Genes assigned to this bin (2):
- LOC110693644 (mitochondrial arginine transporter BAC1-like)
- LOC110706937 (mitochondrial arginine transporter BAC1-like)
